A KEGG organism pathway
Organism: Methanolobus sediminis (Prokaryotes > Archaea > Methanobacteriota > Methanolobus)
Genes are placed on KEGG's reference pathway by orthology. The organism may not use every step.

[Reaction sequence 1]
Step 1: Phosphoenolpyruvate + CO2 => Oxaloacetate. Orthophosphate + Oxaloacetate <=> H2O + Phosphoenolpyruvate + CO2 (R00345, EC 4.1.1.31). Catalysed by phosphoenolpyruvate carboxylase: ppcA (RE474_00840).
Step 2: Oxaloacetate => (S)-Malate. (S)-Malate + NAD+ <=> Oxaloacetate + NADH + H+ (R00342, EC 1.1.1.37). Catalysed by malate dehydrogenase: mdh (RE474_08695).

[Reaction sequence 2 (genes listed for only part of it)]
Step 1: CO2 + D-Ribulose 1,5-bisphosphate => 3-Phospho-D-glycerate. D-Ribulose 1,5-bisphosphate + CO2 + H2O <=> 2 3-Phospho-D-glycerate (R00024, EC 4.1.1.39). Catalysed by ribulose-bisphosphate carboxylase large chain: RE474_13660.
Step 2: 3-Phospho-D-glycerate => 3-Phospho-D-glyceroyl phosphate. ATP + 3-Phospho-D-glycerate <=> ADP + 3-Phospho-D-glyceroyl phosphate (R01512, EC 2.7.2.3). Catalysed by phosphoglycerate kinase: RE474_03830.
Step 3: 3-Phospho-D-glyceroyl phosphate => D-Glyceraldehyde 3-phosphate. D-Glyceraldehyde 3-phosphate + Orthophosphate + NAD+ <=> 3-Phospho-D-glyceroyl phosphate + NADH + H+ (R01061, EC 1.2.1.59). Catalysed by glyceraldehyde-3-phosphate dehydrogenase (NAD(P)+) (phosphorylating): RE474_11985. Alternatively: D-Glyceraldehyde 3-phosphate + Orthophosphate + NADP+ <=> 3-Phospho-D-glyceroyl phosphate + NADPH + H+ (R01063, EC 1.2.1.59). Catalysed by glyceraldehyde-3-phosphate dehydrogenase (NAD(P)+) (phosphorylating): RE474_11985.
Step 4: D-Glyceraldehyde 3-phosphate <=> Glycerone phosphate (R01015, EC 5.3.1.1). Catalysed by triosephosphate isomerase (TIM): tpiA (RE474_05205).
Step 5: D-Glyceraldehyde 3-phosphate + Glycerone phosphate => D-Fructose 1,6-bisphosphate. Reaction R01068. No gene is listed for this step.
Step 6: D-Fructose 1,6-bisphosphate => D-Fructose 6-phosphate. D-Fructose 1,6-bisphosphate + H2O <=> D-Fructose 6-phosphate + Orthophosphate (R00762, EC 3.1.3.11). Catalysed by fructose-1,6-bisphosphatase II: glpX (RE474_03880).
Step 7: D-Fructose 6-phosphate + D-Glyceraldehyde 3-phosphate => D-Erythrose 4-phosphate + D-Xylulose 5-phosphate. Reaction R01067. No gene is listed for this step.
Step 8: D-Erythrose 4-phosphate + Glycerone phosphate => Sedoheptulose 1,7-bisphosphate. Reaction R01829. No gene is listed for this step.
Step 9: From the product of step 7: D-Erythrose 4-phosphate + D-Fructose 6-phosphate => Sedoheptulose 7-phosphate + D-Glyceraldehyde 3-phosphate. Reaction R08575. No gene is listed for this step.
Step 10: From the product of step 8: Sedoheptulose 1,7-bisphosphate => Sedoheptulose 7-phosphate. Reaction R01845. No gene is listed for this step.
Step 11: Sedoheptulose 7-phosphate + D-Glyceraldehyde 3-phosphate => D-Ribose 5-phosphate + D-Xylulose 5-phosphate. Reaction R01641. No gene is listed for this step.
Step 12: D-Ribose 5-phosphate <=> D-Ribulose 5-phosphate (R01056, EC 5.3.1.6). Catalysed by ribose 5-phosphate isomerase A: rpiA (RE474_12725).
Step 13: From the product of step 11: D-Xylulose 5-phosphate => D-Ribulose 5-phosphate. Reaction R01529. No gene is listed for this step.
Step 14: D-Ribulose 5-phosphate => D-Ribulose 1,5-bisphosphate. Reaction R01523. No gene is listed for this step.

[Further reactions]
* Pyruvate => Phosphoenolpyruvate. ATP + Pyruvate + Orthophosphate <=> AMP + Phosphoenolpyruvate + Diphosphate (R00206, EC 2.7.9.1). Catalysed by pyruvate, orthophosphate dikinase: ppdK (RE474_02505).

Name of this pathway: Carbon fixation in photosynthetic organisms - Methanolobus sediminis
KEGG pathway mseb00710
Class: Metabolism > Energy metabolism

[Modules complete in this genome]
* CAM (Crassulacean acid metabolism), dark (M00168)
